Organism: Amnibacterium flavum. Proteins placed by automatic annotation (unreviewed entries).

Member: purine-nucleoside phosphorylase (EC 2.4.2.1). Genes: DDQ50_05005 (A0A2V1HTD3)
  a purine 2'-deoxy-D-ribonucleoside + phosphate = a purine nucleobase + 2-deoxy-alpha-D-ribose 1-phosphate [RHEA:36431]

Pathway: purine nucleoside salvage (purine metabolism) in Amnibacterium flavum.
